Organism: Massariosphaeria phaeospora. Proteins placed by automatic annotation (unreviewed entries).

Sub-pathway: 2-hydroxy-3-oxobutyl phosphate from D-ribulose 5-phosphate
Step 1 of 1: 3,4-dihydroxy-2-butanone-4-phosphate synthase (EC 4.1.99.12). Genes: BDV95DRAFT_540078 (A0A7C8IEW0)
  D-ribulose 5-phosphate = (2S)-2-hydroxy-3-oxobutyl phosphate + formate + H(+) [RHEA:18457]

Sub-pathway: riboflavin from 2-hydroxy-3-oxobutyl phosphate and 5-amino-6-(D-ribitylamino)uracil
Step 1 of 2: 6,7-dimethyl-8-ribityllumazine synthase (EC 2.5.1.78). Genes: BDV95DRAFT_560655 (A0A7C8IHD8)
  (2S)-2-hydroxy-3-oxobutyl phosphate + 5-amino-6-(D-ribitylamino)uracil = 6,7-dimethyl-8-(1-D-ribityl)lumazine + phosphate + 2 H2O + H(+) [RHEA:26152]

Pathway: riboflavin biosynthesis (cofactor biosynthesis) in Massariosphaeria phaeospora.
